Biotin biosynthesis in Mucilaginibacter oryzae

Class: Cofactor biosynthesis. Proteins placed by automatic annotation (unreviewed entries).

Sub-pathway: 7,8-diaminononanoate from 8-amino-7-oxononanoate (SAM route)
Step 1 of 1: adenosylmethionine--8-amino-7-oxononanoate transaminase (EC 2.6.1.62). Genes: bioA (LX99_02037, A0A316HCR0)
  (8S)-8-amino-7-oxononanoate + S-adenosyl-L-methionine = S-adenosyl-4-methylsulfanyl-2-oxobutanoate + (7R,8S)-7,8-diammoniononanoate [RHEA:16861]

Sub-pathway: biotin from 7,8-diaminononanoate
Step 1 of 2: dethiobiotin synthase (EC 6.3.3.3). Genes: bioD (LX99_02129, A0A316HAQ5)
  (7R,8S)-7,8-diammoniononanoate + CO2 + ATP = (4R,5S)-dethiobiotin + ADP + phosphate + 3 H(+) [RHEA:15805]
  (7R,8S)-8-amino-7-(carboxyamino)nonanoate + ATP = (4R,5S)-dethiobiotin + ADP + phosphate + H(+) [RHEA:63684]
Step 2 of 2: biotin synthase (EC 2.8.1.6). Genes: bioB (LX99_01514, A0A316HEP4)
  (4R,5S)-dethiobiotin + (sulfur carrier)-SH + 2 reduced [2Fe-2S]-[ferredoxin] + 2 S-adenosyl-L-methionine = (sulfur carrier)-H + biotin + 2 5'-deoxyadenosine + 2 L-methionine + 2 oxidized [2Fe-2S]-[ferredoxin] [RHEA:22060]
